A KEGG organism pathway
Organism: Leisingera caerulea (Prokaryotes > Bacteria > Alphaproteobacteria > Leisingera)
Derived from the reference map by orthology, which does not show that the pathway is active here.

[Reactions]
- UDP-glucose <=> UDP-glucuronate. UDP-glucose + H2O + 2 NAD+ <=> UDP-glucuronate + 2 NADH + 2 H+ (R00286, EC 1.1.1.22). Catalysed by UDPglucose 6-dehydrogenase: K3721_21425.
- D-Glucose 1-phosphate => UDP-glucose. UTP + D-Glucose 1-phosphate <=> Diphosphate + UDP-glucose (R00289, EC 2.7.7.9). Catalysed by UTP--glucose-1-phosphate uridylyltransferase: galU (K3721_17300).
- 2,5-Dioxopentanoate => 2-Oxoglutarate. 2,5-Dioxopentanoate + NAD+ + H2O <=> 2-Oxoglutarate + NADH + H+ (R11768, EC 1.2.1.-). Catalysed by alpha-ketoglutaric semialdehyde dehydrogenase: K3721_04340.
- D-Ribulose 5-phosphate <=> D-Xylulose 5-phosphate (R01529, EC 5.1.3.1). Catalysed by ribulose-phosphate 3-epimerase: rpe (K3721_03750).
- D-Ribulose 1-phosphate <=> Glycerone phosphate + Glycolaldehyde (R12696, EC 4.1.2.17). Catalysed by L-fuculose-phosphate aldolase: K3721_08465.

This pathway is Pentose and glucuronate interconversions - Leisingera caerulea.
KEGG pathway lcae00040
Class: Metabolism > Carbohydrate metabolism
